Organism: Roseinatronobacter monicus. Proteins placed by automatic annotation (unreviewed entries).

Sub-pathway: glycine from L-threonine
Step 2 of 2: glycine C-acetyltransferase (EC 2.3.1.29). Genes: kbl (BD293_2520, A0A543KFR8)
  glycine + acetyl-CoA = (2S)-2-amino-3-oxobutanoate + CoA [RHEA:20736]

Pathway: L-threonine degradation via oxydo-reductase pathway (amino-acid degradation) in Roseinatronobacter monicus.
